Menaquinone biosynthesis in Limihaloglobus sulfuriphilus SM-Chi-D1

Genome GCF_001999965.1 (Planctomycetota); 4 of 12 orthologous groups present.

- MenE/FadK, O-succinylbenzoic acid-CoA ligase (COG0318; EC 6.2.1.26): SMSP2_RS02700 (WP_146682487.1, 737 aa)
- FadM, 1,4-dihydroxy-2-naphthoyl-CoA hydrolase (COG0824; EC 3.1.2.28): SMSP2_RS02960 (WP_146682533.1, 138 aa), SMSP2_RS05920 (WP_146683072.1, 135 aa)
- MenA, 1,4-dihydroxy-2-naphthoate polyprenyltransferase (COG1575; EC 2.5.1.74): SMSP2_RS00795 (WP_146682130.1, 293 aa)
- MtnN, Futalosine hydrolase (COG0775; EC 3.2.2.26): SMSP2_RS14560 (WP_146684746.1, 240 aa)
Not found in this genome: MenF (COG1169), MenD (COG1165), MenH (COG0596), MenC (COG1441), MenB (COG0447), MqnA (COG1427), Add (COG1816), MqnD (COG2107)
